Protein biosynthesis > organelle machinery > translation termination > peptide chain release factor (PrfA)
Arabidopsis thaliana, MapMan bin assignment (MapMan store resource 532)

Identifier: 17.6.5.1
Parent bin: Protein biosynthesis > organelle machinery > translation termination

Genes assigned to this bin (2):
- APG3 (Peptide chain release factor 1)
- AT2G47020 (Peptide chain release factor 1)
